A KEGG organism pathway
Organism: Chloracidobacterium sp. MS 40/45 (Prokaryotes > Bacteria > Acidobacteriota > Chloracidobacterium)
The steps and any description are KEGG's general ones. This genome's genes are matched to them by orthology.

Genes:
secY (J8C02_07255): preprotein translocase subunit SecY [K03076]
secE (J8C02_01140): preprotein translocase subunit SecE [K03073]
secG (J8C02_10760): preprotein translocase subunit SecG [K03075]
secD (J8C02_00635): protein translocase subunit SecD [K03072]
secF (J8C02_00640): protein translocase subunit SecF [K03074]
yajC (J8C02_01870): preprotein translocase subunit YajC [K03210]
yidC (J8C02_03485): membrane protein insertase YidC [K03217]
secA (J8C02_03760): preprotein translocase subunit SecA [K03070; EC 7.4.2.8]
ffh (J8C02_09245): signal recognition particle protein [K03106; EC 3.6.5.4]
ftsY (J8C02_06480): signal recognition particle-docking protein FtsY [K03110]
J8C02_07095: ArsA family ATPase [K01551; EC 7.3.2.7, 7.3.-.-]
J8C02_08670: ArsA family ATPase [K01551; EC 7.3.2.7, 7.3.-.-]
J8C02_10730: TRC40/GET3/ArsA family transport-energizing ATPase [K01551; EC 7.3.2.7, 7.3.-.-]
J8C02_04240: twin-arginine translocase TatA/TatE family subunit [K03116]
J8C02_09910: twin-arginine translocase TatA/TatE family subunit [K03116]
tatC (J8C02_09905): twin-arginine translocase subunit TatC [K03118]
lepB (J8C02_03735): signal peptidase I [K03100; EC 3.4.21.89]
lepB (J8C02_06670): signal peptidase I [K03100; EC 3.4.21.89]
lspA (J8C02_02120): signal peptidase II [K03101; EC 3.4.23.36]
J8C02_11850: S24/S26 family peptidase [K13280; EC 3.4.21.89]
J8C02_03270: S24/S26 family peptidase [K13280; EC 3.4.21.89]

Name of this pathway: Protein export - Chloracidobacterium sp. MS 40/45
KEGG pathway chlo03060
Class: Genetic Information Processing > Folding, sorting and degradation

The protein export is the active transport of proteins from the cytoplasm to the exterior of the cell, or to the periplasmic compartment in Gram-negative bacteria. The sec dependent pathway is the general protein export system that transports newly synthesized proteins into or across the cell membrane. The translocation channel is formed from a conserved trimeric membrane protein complex, called the Sec61/SecY complex. The twin-arginine translocation (Tat) pathway is another protein transport system that transports folded proteins in bacteria, archaea, and chloroplasts. Many Tat systems comprise three functionally different membrane proteins, TatA, TatB, and TatC, but TatA and TatE seem to have overlapping functions, with TatA having by far the more important role.
